One subsystem of EMBL GEMs Jannaschia donghaensis CECT 7802, a genome-scale metabolic model of Jannaschia donghaensis CECT 7802: 11 reactions and 15 genes.
The model file names no subsystems; reactions are grouped by the subsystem or pathway that their identifiers have in BiGG, VMH, KEGG or MetaCyc, so a group may be only a fragment of its pathway.

1. N-Formyl-L-glutamate amidohydrolase, EC 3.5.1.68
   H2O + N-Formyl-L-glutamate -> Formate + L-Glutamate + 2 H+  (cytosol)
   Genes: WP_055084415.1

2. Histidinol-phosphate transaminase, EC 2.6.1.9
   L-Glutamate + 3-(Imidazol-4-yl)-2-oxopropyl phosphate -> 2-Oxoglutarate + L-Histidinol phosphate  (cytosol)
   Genes: WP_055081804.1 or WP_055082579.1

3. Histidinol-phosphatase, EC 3.1.3.15
   H2O + L-Histidinol phosphate -> L-Histidinol + Phosphate  (cytosol)
   Genes: WP_055082617.1

4. Histidinol dehydrogenase, EC 1.1.1.23
   H2O + L-Histidinol + 2 NAD+ -> 3 H+ + L-Histidine + 2 NADH  (cytosol)
   Genes: WP_055086564.1 or WP_055086928.1 or WP_055087120.1

5. Phosphoribosylpyrophosphate synthetase, EC 2.7.6.1
   ATP + Alpha-D-Ribose 5-phosphate <-> AMP + H+ + 5-Phospho-alpha-D-ribose 1-diphosphate  (cytosol)
   Genes: WP_055085212.1

6. ATP phosphoribosyltransferase, EC 2.4.2.17
   ATP + 5-Phospho-alpha-D-ribose 1-diphosphate -> Diphosphate + 1-(5-Phosphoribosyl)-ATP  (cytosol)
   Genes: WP_055084284.1

7. Phosphoribosyl-ATP pyrophosphatase, EC 3.6.1.31
   H2O + 1-(5-Phosphoribosyl)-ATP -> H+ + Diphosphate + 1-(5-Phosphoribosyl)-AMP  (cytosol)
   Genes: WP_055082830.1 or WP_055086233.1

8. Phosphoribosyl-AMP cyclohydrolase, EC 3.5.4.19
   H2O + 1-(5-Phosphoribosyl)-AMP -> 1-(5-Phosphoribosyl)-5-[(5-phosphoribosylamino)methylideneamino]imidazole-4-carboxamide  (cytosol)
   Genes: WP_055082830.1 or WP_055086233.1

9. 1-(5-phosphoribosyl)-5-[(5-phosphoribosylamino)methylideneamino)imidazole-4-carboxamide isomerase, EC 5.3.1.16
   1-(5-Phosphoribosyl)-5-[(5-phosphoribosylamino)methylideneamino]imidazole-4-carboxamide <-> 5-[(5-phospho-1-deoxyribulos-1-ylamino)methylideneamino]-1-(5-phosphoribosyl)imidazole-4-carboxamide  (cytosol)
   Genes: WP_055082831.1

10. Imidazole-glycerol-3-phosphate synthase, EC 4.1.3.-
   L-Glutamine + 5-[(5-phospho-1-deoxyribulos-1-ylamino)methylideneamino]-1-(5-phosphoribosyl)imidazole-4-carboxamide -> 5-Amino-1-(5-Phospho-D-ribosyl)imidazole-4-carboxamide + D-erythro-1-(Imidazol-4-yl)glycerol 3-phosphate + L-Glutamate + H+  (cytosol)
   Genes: WP_055082835.1 or WP_055083043.1 or (WP_055082835.1 and WP_055083043.1)

11. Imidazoleglycerol-phosphate dehydratase, EC 4.2.1.19
   D-erythro-1-(Imidazol-4-yl)glycerol 3-phosphate -> H2O + 3-(Imidazol-4-yl)-2-oxopropyl phosphate  (cytosol)
   Genes: WP_055082837.1

Subsystem: Histidine metabolism